Transport, extracellular in Massilicoli timonensis
Subsystem of SRR22360836_bin.4 (ParkinsonLab/Chicken_microbiome), a genome-scale metabolic model of Massilicoli timonensis. It holds 13 reactions and 3 genes.
The model file names no subsystems; reactions are grouped by the subsystem or pathway that their identifiers have in BiGG, VMH, KEGG or MetaCyc, so a group may be only a fragment of its pathway.

1. Xanthosine transport via proton symport (rxn05680_c0)
   H+ [extracellular space] + Xanthosine [extracellular space] <-> H+ [cytosol] + Xanthosine [cytosol]
   Genes: k141_100948_2104_611

2. maltotetraose transport via ABC system (periplasm) (rxn08877_c0), EC 3.6.3.18, 7.5.2.1
   H2O [cytosol] + ATP [cytosol] + Maltotetraose [extracellular space] -> Phosphate [cytosol] + H+ [cytosol] + ADP [cytosol] + Maltotetraose [cytosol]
   Genes: k141_116551_1258_2205

3. maltose transport in via proton symport (rxn09673_c0)
   Maltose [extracellular space] + H+ [extracellular space] <-> H+ [cytosol] + Maltose [cytosol]
   Genes: k141_116551_1255_2205

4. H2Ot5 (rxn05319_c0)
   H2O [extracellular space] <-> H2O [cytosol]

5. Ammonia transport via diffusion (rxn05466_c0)
   NH3 [extracellular space] <-> NH3 [cytosol]

6. CO2 transporter via diffusion (rxn05467_c0)
   CO2 [extracellular space] <-> CO2 [cytosol]

7. O2 transport via diffusion (rxn05468_c0)
   O2 [extracellular space] <-> O2 [cytosol]

8. Urea transport via facilitate diffusion (rxn05667_c0)
   Urea [extracellular space] <-> Urea [cytosol]

9. ethanol transport via diffusion (extracellular to periplasm) (rxn08428_c0)
   Ethanol [cytosol] <-> Ethanol [extracellular space]

10. hydrogen peroxide transport via diffusion (external) (rxn08685_c0)
   H2O2 [cytosol] <-> H2O2 [extracellular space]

11. h2s transport (periplasm) (rxn08689_c0)
   H+ [cytosol] + H2S [cytosol] <-> H+ [extracellular space] + H2S [extracellular space]

12. CO transporter via diffusion (rxn10480_c0)
   H+ [extracellular space] + CO [cytosol] <-> H+ [cytosol] + CO [extracellular space]

13. Methanol diffusion (rxn10570_c0)
   Methanol [extracellular space] <-> Methanol [cytosol]

Genes: k141_100948_2104_611, k141_116551_1258_2205, k141_116551_1255_2205